N-acetylneuraminate degradation in Vagococcus bubulae

Class: Amino-sugar metabolism. Proteins placed by automatic annotation (unreviewed entries).

Sub-pathway: D-fructose 6-phosphate from N-acetylneuraminate
Step 5 of 5: glucosamine-6-phosphate deaminase (EC 3.5.99.6). Genes: nagB (CBF36_09480, A0A429ZE42)
  alpha-D-glucosamine 6-phosphate + H2O = beta-D-fructose 6-phosphate + NH4(+) [RHEA:12172]
